MapMan bin: Vesicle trafficking > exocytic trafficking > exocytosis regulation > regulatory protein (NERD1)
Species: Ceratophyllum demersum
Database: MapMan bin assignment (PLAZA 5.0)
Identifier: 22.5.2.3
Parent bin: Vesicle trafficking > exocytic trafficking > exocytosis regulation

Genes assigned to this bin (2):
- CDE04G3147
- CDE12G0395
